# DNA replication - Metapseudomonas lalkuanensis
KEGG pathway plal03030
Organism: Metapseudomonas lalkuanensis (Prokaryotes > Bacteria > other Gammaproteobacteria > Metapseudomonas)
Derived from the reference map by orthology, which does not show that the pathway is active here.
Class: Genetic Information Processing > Replication and repair

[Genes]
- FXN65_02215: 3'-5' exonuclease [K02342; EC 2.7.7.7]
- FXN65_03870: 3'-5' exonuclease [K02342; EC 2.7.7.7]
- dnaQ (FXN65_17945): DNA polymerase III subunit epsilon [K02342; EC 2.7.7.7]
- dnaE (FXN65_21870): DNA polymerase III subunit alpha [K02337; EC 2.7.7.7]
- FXN65_18895: DNA polymerase III subunit gamma/tau [K02343; EC 2.7.7.7]
- FXN65_18585: DNA polymerase III subunit delta' [K02341; EC 2.7.7.7]
- FXN65_03675: DNA polymerase III subunit delta [K02340; EC 2.7.7.7]
- FXN65_05210: DNA polymerase III subunit chi [K02339; EC 2.7.7.7]
- dnaN (FXN65_00010): DNA polymerase III subunit beta [K02338; EC 2.7.7.7]
- dnaB (FXN65_25300): replicative DNA helicase [K02314; EC 5.6.2.3]
- FXN65_02535: DNA primase [K02316; EC 2.7.7.101]
- FXN65_03070: single-stranded DNA-binding protein [K03111]
- rnhA (FXN65_17950): ribonuclease HI [K03469; EC 3.1.26.4]
- rnhB (FXN65_21875): ribonuclease HII [K03470; EC 3.1.26.4]
- polA (FXN65_00440): DNA polymerase I [K02335; EC 2.7.7.7]
- ligB (FXN65_01740): NAD-dependent DNA ligase LigB [K01972; EC 6.5.1.2]
- ligA (FXN65_19000): NAD-dependent DNA ligase LigA [K01972; EC 6.5.1.2]
